# Lipid metabolism > glycerolipid biosynthesis > phosphatidylcholine > acyl-CoA:lysophosphatidylcholine acyltransferase

Organism: Oryza brachyantha
Source: MapMan bin assignment (PLAZA 5.0)

Genes assigned to this bin (1):
- OB0110G10060

Identifier: 5.2.5.6
Parent bin: Lipid metabolism > glycerolipid biosynthesis > phosphatidylcholine
